Purine nucleoside salvage in Lacibacter luteus

Class: Purine metabolism. Proteins placed by automatic annotation (unreviewed entries).

Other members. Genes: ESA94_16765 (A0A4Q1CEI1)
